External stimuli response > pathogen > pattern-triggered immunity (PTI) network > fungal elicitor response > CERK1-LYK5 chitin receptor complex
Lotus japonicus, MapMan bin assignment (MapMan store resource 543)

Identifier: 26.9.1.2.1
Parent bin: External stimuli response > pathogen > pattern-triggered immunity (PTI) network > fungal elicitor response
Child terms with annotated genes: External stimuli response > pathogen > pattern-triggered immunity (PTI) network > fungal elicitor response > CERK1-LYK5 chitin receptor complex > component LYK5 (1); External stimuli response > pathogen > pattern-triggered immunity (PTI) network > fungal elicitor response > CERK1-LYK5 chitin receptor complex > component CERK1 (3)

External stimuli response > pathogen > pattern-triggered immunity (PTI) network > fungal elicitor response > CERK1-LYK5 chitin receptor complex > component LYK5 (1):
- lotjagi1g1v0622300

External stimuli response > pathogen > pattern-triggered immunity (PTI) network > fungal elicitor response > CERK1-LYK5 chitin receptor complex > component CERK1 (3):
lotjagi6g1v0290400, lotjagi6g1v0196700_lc, lotjagi1g1v0062600
